# Phytohormone action > gibberellin > modification and degradation > gibberellin modification enzyme (ELA)

Organism: Vanilla planifolia
Source: MapMan bin assignment (PLAZA 5.0)

Genes assigned to this bin (1):
- HPP92_006687

Identifier: 11.6.3.1
Parent bin: Phytohormone action > gibberellin > modification and degradation
